Pathway: Valine, leucine and isoleucine degradation - Pseudomonas fragi
KEGG pathway pfz00280
Organism: Pseudomonas fragi (Prokaryotes > Bacteria > other Gammaproteobacteria > Pseudomonas)
Projected from a reference pathway through KEGG orthologs, so not all of it need apply to this organism.
Only part of this genome's gene assignments is listed here.
Class: Metabolism > Amino acid metabolism

## Leucine degradation, leucine => acetoacetate + acetyl-CoA (module M00036, complete in this genome)
(1) L-Leucine <=> 4-Methyl-2-oxopentanoate. L-Leucine + 2-Oxoglutarate <=> 4-Methyl-2-oxopentanoate + L-Glutamate (R01090, EC 2.6.1.42). Catalysed by branched-chain amino acid aminotransferase: AV641_21025.
(2) 4-Methyl-2-oxopentanoate + Enzyme N6-(lipoyl)lysine => [Dihydrolipoyllysine-residue (2-methylpropanoyl)transferase] S-(3-methylbutanoyl)dihydrolipoyllysine. 4-Methyl-2-oxopentanoate + Thiamin diphosphate <=> 3-Methyl-1-hydroxybutyl-ThPP + CO2 (R07601, EC 1.2.4.4). Catalysed by 2-oxoisovalerate dehydrogenase E1 component subunit alpha: AV641_14765; 2-oxoisovalerate dehydrogenase E1 component subunit beta: AV641_14770. Then: 3-Methyl-1-hydroxybutyl-ThPP + Enzyme N6-(lipoyl)lysine <=> [Dihydrolipoyllysine-residue (2-methylpropanoyl)transferase] S-(3-methylbutanoyl)dihydrolipoyllysine + Thiamin diphosphate (R07602, EC 1.2.4.4). Catalysed by 2-oxoisovalerate dehydrogenase E1 component subunit alpha: AV641_14765; 2-oxoisovalerate dehydrogenase E1 component subunit beta: AV641_14770.
(3) [Dihydrolipoyllysine-residue (2-methylpropanoyl)transferase] S-(3-methylbutanoyl)dihydrolipoyllysine => 3-Methylbutanoyl-CoA + Enzyme N6-(dihydrolipoyl)lysine. 3-Methylbutanoyl-CoA + Enzyme N6-(dihydrolipoyl)lysine <=> CoA + [Dihydrolipoyllysine-residue (2-methylpropanoyl)transferase] S-(3-methylbutanoyl)dihydrolipoyllysine (R04097, EC 2.3.1.168). Catalysed by 2-oxoisovalerate dehydrogenase E2 component (dihydrolipoyl transacylase): AV641_14775.
(4) Enzyme N6-(dihydrolipoyl)lysine => Enzyme N6-(lipoyl)lysine. Enzyme N6-(dihydrolipoyl)lysine + NAD+ <=> Enzyme N6-(lipoyl)lysine + NADH + H+ (R07618, EC 1.8.1.4). Catalysed by dihydrolipoyl dehydrogenase: AV641_07770, AV641_14780.
(5) From the product of step 3: 3-Methylbutanoyl-CoA => 3-Methylcrotonyl-CoA. 3-Methylbutanoyl-CoA + FAD <=> 3-Methylcrotonyl-CoA + FADH2 (R04095, EC 1.3.8.4, 1.3.8.7). Catalysed by acyl-CoA dehydrogenase: AV641_16155; isovaleryl-CoA dehydrogenase: AV641_16180.
(6) 3-Methylcrotonyl-CoA => 3-Methylglutaconyl-CoA. ATP + 3-Methylcrotonyl-CoA + HCO3- <=> ADP + Orthophosphate + 3-Methylglutaconyl-CoA (R04138, EC 6.4.1.4). Catalysed by 3-methylcrotonyl-CoA carboxylase alpha subunit: AV641_16195; 3-methylcrotonyl-CoA carboxylase beta subunit: AV641_16185.
(7) 3-Methylglutaconyl-CoA <=> (S)-3-Hydroxy-3-methylglutaryl-CoA. (S)-3-Hydroxy-3-methylglutaryl-CoA <=> 3-Methylglutaconyl-CoA + H2O (R02085, EC 4.2.1.18). Catalysed by methylglutaconyl-CoA hydratase: AV641_16190.
(8) (S)-3-Hydroxy-3-methylglutaryl-CoA => Acetoacetate. (S)-3-Hydroxy-3-methylglutaryl-CoA <=> Acetyl-CoA + Acetoacetate (R01360, EC 4.1.3.4). Catalysed by hydroxymethylglutaryl-CoA lyase: AV641_16170.

## Further reactions
L-Leucine <=> 4-Methyl-2-oxopentanoate. L-Leucine + H2O + NAD+ <=> 4-Methyl-2-oxopentanoate + Ammonia + NADH + H+ (R01088, EC 1.4.1.9). Catalysed by leucine dehydrogenase: AV641_18675.
3-Methyl-2-oxobutanoic acid + Thiamin diphosphate => 2-Methyl-1-hydroxypropyl-ThPP. 3-Methyl-2-oxobutanoic acid + Thiamin diphosphate <=> 2-Methyl-1-hydroxypropyl-ThPP + CO2 (R07599, EC 1.2.4.4). Catalysed by 2-oxoisovalerate dehydrogenase E1 component subunit alpha: AV641_14765; 2-oxoisovalerate dehydrogenase E1 component subunit beta: AV641_14770.
2-Methyl-1-hydroxypropyl-ThPP + Enzyme N6-(lipoyl)lysine <=> [Dihydrolipoyllysine-residue (2-methylpropanoyl)transferase] S-(2-methylpropanoyl)dihydrolipoyllysine + Thiamin diphosphate (R07600, EC 1.2.4.4). Catalysed by 2-oxoisovalerate dehydrogenase E1 component subunit alpha: AV641_14765; 2-oxoisovalerate dehydrogenase E1 component subunit beta: AV641_14770.
(S)-3-Methyl-2-oxopentanoic acid + Thiamin diphosphate => 2-Methyl-1-hydroxybutyl-ThPP. (S)-3-Methyl-2-oxopentanoic acid + Thiamin diphosphate <=> 2-Methyl-1-hydroxybutyl-ThPP + CO2 (R07603, EC 1.2.4.4). Catalysed by 2-oxoisovalerate dehydrogenase E1 component subunit alpha: AV641_14765; 2-oxoisovalerate dehydrogenase E1 component subunit beta: AV641_14770.
Enzyme N6-(lipoyl)lysine + 2-Methyl-1-hydroxybutyl-ThPP => [Dihydrolipoyllysine-residue (2-methylpropanoyl)transferase] S-(2-methylbutanoyl)dihydrolipoyllysine + Thiamin diphosphate. 2-Methyl-1-hydroxybutyl-ThPP + Enzyme N6-(lipoyl)lysine <=> [Dihydrolipoyllysine-residue (2-methylpropanoyl)transferase] S-(2-methylbutanoyl)dihydrolipoyllysine + Thiamin diphosphate (R07604, EC 1.2.4.4). Catalysed by 2-oxoisovalerate dehydrogenase E1 component subunit alpha: AV641_14765; 2-oxoisovalerate dehydrogenase E1 component subunit beta: AV641_14770.
[Dihydrolipoyllysine-residue (2-methylpropanoyl)transferase] S-(2-methylbutanoyl)dihydrolipoyllysine => (S)-2-Methylbutanoyl-CoA + Enzyme N6-(dihydrolipoyl)lysine. (S)-2-Methylbutanoyl-CoA + Enzyme N6-(dihydrolipoyl)lysine <=> CoA + [Dihydrolipoyllysine-residue (2-methylpropanoyl)transferase] S-(2-methylbutanoyl)dihydrolipoyllysine (R03174, EC 2.3.1.168). Catalysed by 2-oxoisovalerate dehydrogenase E2 component (dihydrolipoyl transacylase): AV641_14775.
(S)-2-Methylbutanoyl-CoA => 2-Methylbut-2-enoyl-CoA. (S)-2-Methylbutanoyl-CoA + Acceptor <=> 2-Methylbut-2-enoyl-CoA + Reduced acceptor (R03172, EC 1.3.8.1, 1.3.8.7). Catalysed by butyryl-CoA dehydrogenase: AV641_09695; acyl-CoA dehydrogenase: AV641_16155.
2-Methylbut-2-enoyl-CoA => (2S,3S)-3-Hydroxy-2-methylbutanoyl-CoA. (2S,3S)-3-Hydroxy-2-methylbutanoyl-CoA <=> 2-Methylbut-2-enoyl-CoA + H2O (R04204, EC 4.2.1.17). Catalysed by enoyl-CoA hydratase: AV641_09700, AV641_10595, AV641_14295; 3-hydroxyacyl-CoA dehydrogenase / enoyl-CoA hydratase / 3-hydroxybutyryl-CoA epimerase / enoyl-CoA isomerase: fadB (AV641_07030).
(2S,3S)-3-Hydroxy-2-methylbutanoyl-CoA <=> 2-Methylacetoacetyl-CoA. (2S,3S)-3-Hydroxy-2-methylbutanoyl-CoA + NAD+ <=> 2-Methylacetoacetyl-CoA + NADH + H+ (R04203, EC 1.1.1.35). Catalysed by 3-hydroxyacyl-CoA dehydrogenase / enoyl-CoA hydratase / 3-hydroxybutyryl-CoA epimerase / enoyl-CoA isomerase: fadB.
2-Methylacetoacetyl-CoA => Propanoyl-CoA + Acetyl-CoA. Propanoyl-CoA + Acetyl-CoA <=> CoA + 2-Methylacetoacetyl-CoA (R00927, EC 2.3.1.16). Catalysed by acetyl-CoA acyltransferase: fadA (AV641_07035).
Acetyl-CoA <=> Acetoacetyl-CoA. 2 Acetyl-CoA <=> CoA + Acetoacetyl-CoA (R00238, EC 2.3.1.16, 2.3.1.9). Catalysed by acetyl-CoA C-acetyltransferase: AV641_09550, AV641_09570, AV641_09690, AV641_10375, AV641_11670, AV641_13560, AV641_19500, AV641_20155; acetyl-CoA acyltransferase: fadA.
[Dihydrolipoyllysine-residue (2-methylpropanoyl)transferase] S-(2-methylpropanoyl)dihydrolipoyllysine => 2-Methylpropanoyl-CoA + Enzyme N6-(dihydrolipoyl)lysine. 2-Methylpropanoyl-CoA + Enzyme N6-(dihydrolipoyl)lysine <=> CoA + [Dihydrolipoyllysine-residue (2-methylpropanoyl)transferase] S-(2-methylpropanoyl)dihydrolipoyllysine (R02662, EC 2.3.1.168). Catalysed by 2-oxoisovalerate dehydrogenase E2 component (dihydrolipoyl transacylase): AV641_14775.
2-Methylpropanoyl-CoA => 2-Methylprop-2-enoyl-CoA. 2-Methylpropanoyl-CoA + Acceptor <=> 2-Methylprop-2-enoyl-CoA + Reduced acceptor (R02661, EC 1.3.8.1, 1.3.8.7). Catalysed by butyryl-CoA dehydrogenase: AV641_09695; acyl-CoA dehydrogenase: AV641_16155.
2-Methylprop-2-enoyl-CoA => (S)-3-Hydroxyisobutyryl-CoA. 2-Methylprop-2-enoyl-CoA + H2O <=> (S)-3-Hydroxyisobutyryl-CoA (R04224, EC 4.2.1.17). Catalysed by enoyl-CoA hydratase: AV641_09700, AV641_10595, AV641_14295; 3-hydroxyacyl-CoA dehydrogenase / enoyl-CoA hydratase / 3-hydroxybutyryl-CoA epimerase / enoyl-CoA isomerase: fadB.
(S)-3-Hydroxyisobutyrate <=> (S)-Methylmalonate semialdehyde. (S)-3-Hydroxyisobutyrate + NAD+ <=> (S)-Methylmalonate semialdehyde + NADH + H+ (R05066, EC 1.1.1.31). Catalysed by 3-hydroxyisobutyrate dehydrogenase: AV641_19970.
(S)-Methylmalonate semialdehyde => Methylmalonate. (S)-Methylmalonate semialdehyde + NAD+ + H2O <=> Methylmalonate + NADH + H+ (R03869, EC 1.2.1.3). Catalysed by aldehyde dehydrogenase (NAD+): AV641_11060.
3-Methylcrotonyl-CoA <=> 3-Hydroxyisovaleryl-CoA. 3-Hydroxyisovaleryl-CoA <=> 3-Methylcrotonyl-CoA + H2O (R04137, EC 4.2.1.17). Catalysed by enoyl-CoA hydratase: AV641_09700, AV641_10595, AV641_14295; 3-hydroxyacyl-CoA dehydrogenase / enoyl-CoA hydratase / 3-hydroxybutyryl-CoA epimerase / enoyl-CoA isomerase: fadB.
Acetoacetate <=> Acetoacetyl-CoA. Succinyl-CoA + Acetoacetate <=> Succinate + Acetoacetyl-CoA (R00410, EC 2.8.3.5). Catalysed by 3-oxoacid CoA-transferase subunit A: AV641_05395, AV641_11680; 3-oxoacid CoA-transferase subunit B: AV641_05400, AV641_11675.
L-Valine <=> 3-Methyl-2-oxobutanoic acid. L-Valine + 2-Oxoglutarate <=> 3-Methyl-2-oxobutanoic acid + L-Glutamate (R01214, EC 2.6.1.42). Catalysed by branched-chain amino acid aminotransferase: AV641_21025.
L-Valine <=> 3-Methyl-2-oxobutanoic acid. L-Valine + H2O + NAD+ <=> 3-Methyl-2-oxobutanoic acid + Ammonia + NADH + H+ (R01434, EC 1.4.1.9). Catalysed by leucine dehydrogenase: AV641_18675.
2-Methyl-3-oxopropanoate => Propanoyl-CoA. 2-Methyl-3-oxopropanoate + CoA + NAD+ <=> Propanoyl-CoA + CO2 + NADH + H+ (R00922, EC 1.2.1.27). Catalysed by malonate-semialdehyde dehydrogenase (acetylating) / methylmalonate-semialdehyde dehydrogenase: AV641_09200, AV641_19975, AV641_20050.
L-Isoleucine <=> (S)-3-Methyl-2-oxopentanoic acid. L-Isoleucine + 2-Oxoglutarate <=> (S)-3-Methyl-2-oxopentanoic acid + L-Glutamate (R02199, EC 2.6.1.42). Catalysed by branched-chain amino acid aminotransferase: AV641_21025.
L-3-Aminoisobutanoate <=> (S)-Methylmalonate semialdehyde. L-Alanine + (S)-Methylmalonate semialdehyde <=> Pyruvate + L-3-Aminoisobutanoate (R04187, EC 2.6.1.18). Catalysed by beta-alanine--pyruvate transaminase: AV641_04365, AV641_11055, AV641_20055.
L-3-Aminoisobutanoate <=> (S)-Methylmalonate semialdehyde. L-3-Aminoisobutanoate + 2-Oxoglutarate <=> (S)-Methylmalonate semialdehyde + L-Glutamate (R04188, EC 2.6.1.22). Catalysed by 4-aminobutyrate aminotransferase / (S)-3-amino-2-methylpropionate transaminase / 5-aminovalerate transaminase: AV641_04955.

## Modules complete in this genome
Leucine degradation, leucine => acetoacetate + acetyl-CoA (M00036)
